L-ascorbate biosynthesis in Streptomyces glaucescens

Class: Cofactor biosynthesis. Proteins placed by automatic annotation (unreviewed entries).

Other members. Genes: SGLAU_25215 (A0A089Z5B2)
